Traes_5AL_315285EFC1 targets (part 1 of 5)
Triticum aestivum, PlantRegMap

Genes with the motif in their promoter (6052):
EPlTAEG00000000007, EPlTAEG00000000081, EPlTAEG00000000109, EPlTAEG00000000123, EPlTAEG00000000133, EPlTAEG00000000145, EPlTAEG00000000158, EPlTAEG00000000176, EPlTAEG00000000182, EPlTAEG00000000287, EPlTAEG00000000349, EPlTAEG00000000369, EPlTAEG00000000377, EPlTAEG00000000390, EPlTAEG00000000415, EPlTAEG00000000419, EPlTAEG00000000424, EPlTAEG00000000453, EPlTAEG00000000460, EPlTAEG00000000480, EPlTAEG00000000502, EPlTAEG00000000512, EPlTAEG00000000654, EPlTAEG00000000678, EPlTAEG00000000777,
EPlTAEG00000000786, EPlTAEG00000000809, EPlTAEG00000000834, EPlTAEG00000000837, EPlTAEG00000000845, EPlTAEG00000000882, EPlTAEG00000000909, EPlTAEG00000000936, EPlTAEG00000000990, EPlTAEG00000001007, EPlTAEG00000001045, EPlTAEG00000001075, EPlTAEG00000001117, EPlTAEG00000001245, EPlTAEG00000001248, EPlTAEG00000001268, EPlTAEG00000001290, EPlTAEG00000001318, EPlTAEG00000001327, EPlTAEG00000001356, EPlTAEG00000001389, EPlTAEG00000001424, EPlTAEG00000001435, EPlTAEG00000001437, EPlTAEG00000001439,
EPlTAEG00000001446, EPlTAEG00000001467, EPlTAEG00000001510, EPlTAEG00000001572, EPlTAEG00000001607, EPlTAEG00000001619, EPlTAEG00000001638, EPlTAEG00000001660, EPlTAEG00000001724, EPlTAEG00000001807, EPlTAEG00000001829, EPlTAEG00000001899, EPlTAEG00000001916, EPlTAEG00000001940, EPlTAEG00000001969, EPlTAEG00000001990, EPlTAEG00000001994, EPlTAEG00000002053, EPlTAEG00000002061, EPlTAEG00000002085, EPlTAEG00000002093, EPlTAEG00000002095, EPlTAEG00000002121, EPlTAEG00000002196, EPlTAEG00000002211,
EPlTAEG00000002232, EPlTAEG00000002256, EPlTAEG00000002389, EPlTAEG00000002419, EPlTAEG00000002453, EPlTAEG00000002480, EPlTAEG00000002484, EPlTAEG00000002487, EPlTAEG00000002528, EPlTAEG00000002535, EPlTAEG00000002576, EPlTAEG00000002633, EPlTAEG00000002642, EPlTAEG00000002663, EPlTAEG00000002692, EPlTAEG00000002733, EPlTAEG00000002741, EPlTAEG00000002774, EPlTAEG00000002805, EPlTAEG00000002818, EPlTAEG00000002831, EPlTAEG00000002852, EPlTAEG00000002857, EPlTAEG00000002881, EPlTAEG00000002887,
EPlTAEG00000002892, EPlTAEG00000002922, EPlTAEG00000002964, EPlTAEG00000002989, EPlTAEG00000003001, EPlTAEG00000003033, EPlTAEG00000003055, EPlTAEG00000003064, EPlTAEG00000003073, EPlTAEG00000003105, EPlTAEG00000003108, EPlTAEG00000003124, EPlTAEG00000003199, EPlTAEG00000003252, EPlTAEG00000003255, EPlTAEG00000003293, EPlTAEG00000003303, EPlTAEG00000003349, EPlTAEG00000003376, EPlTAEG00000003442, EPlTAEG00000003453, EPlTAEG00000003500, EPlTAEG00000003540, EPlTAEG00000003595, EPlTAEG00000003596,
EPlTAEG00000003611, EPlTAEG00000003680, EPlTAEG00000003688, EPlTAEG00000003786, EPlTAEG00000003819, EPlTAEG00000003828, EPlTAEG00000003867, EPlTAEG00000003878, EPlTAEG00000003910, EPlTAEG00000003936, EPlTAEG00000003962, EPlTAEG00000003983, EPlTAEG00000004052, EPlTAEG00000004118, EPlTAEG00000004144, EPlTAEG00000004182, EPlTAEG00000004202, EPlTAEG00000004208, EPlTAEG00000004259, EPlTAEG00000004279, EPlTAEG00000004284, EPlTAEG00000004314, EPlTAEG00000004332, EPlTAEG00000004350, EPlTAEG00000004368,
EPlTAEG00000004370, EPlTAEG00000004378, EPlTAEG00000004457, EPlTAEG00000004509, EPlTAEG00000004516, EPlTAEG00000004531, EPlTAEG00000004544, EPlTAEG00000004556, EPlTAEG00000004573, EPlTAEG00000004622, EPlTAEG00000004685, EPlTAEG00000004693, EPlTAEG00000004705, EPlTAEG00000004791, EPlTAEG00000004863, EPlTAEG00000004876, EPlTAEG00000004887, EPlTAEG00000004906, EPlTAEG00000004911, EPlTAEG00000004919, EPlTAEG00000004924, EPlTAEG00000004954, EPlTAEG00000004965, EPlTAEG00000005005, EPlTAEG00000005019,
EPlTAEG00000005025, EPlTAEG00000005037, EPlTAEG00000005060, EPlTAEG00000005104, EPlTAEG00000005122, EPlTAEG00000005139, EPlTAEG00000005148, EPlTAEG00000005150, EPlTAEG00000005152, EPlTAEG00000005207, EPlTAEG00000005356, EPlTAEG00000005368, EPlTAEG00000005389, EPlTAEG00000005421, EPlTAEG00000005430, EPlTAEG00000005435, EPlTAEG00000005453, EPlTAEG00000005455, EPlTAEG00000005500, EPlTAEG00000005511, EPlTAEG00000005519, EPlTAEG00000005530, EPlTAEG00000005549, EPlTAEG00000005567, EPlTAEG00000005602,
EPlTAEG00000005622, EPlTAEG00000005734, EPlTAEG00000005798, EPlTAEG00000005887, EPlTAEG00000006004, EPlTAEG00000006061, EPlTAEG00000006116, EPlTAEG00000006122, EPlTAEG00000006153, EPlTAEG00000006165, EPlTAEG00000006286, EPlTAEG00000006299, EPlTAEG00000006331, EPlTAEG00000006351, EPlTAEG00000006368, EPlTAEG00000006398, EPlTAEG00000006461, EPlTAEG00000006534, EPlTAEG00000006590, EPlTAEG00000006645, EPlTAEG00000006668, EPlTAEG00000006672, EPlTAEG00000006694, EPlTAEG00000006724, EPlTAEG00000006728,
EPlTAEG00000006731, EPlTAEG00000006740, EPlTAEG00000006771, EPlTAEG00000006784, EPlTAEG00000006787, EPlTAEG00000006822, EPlTAEG00000006863, EPlTAEG00000006985, EPlTAEG00000007012, EPlTAEG00000007020, EPlTAEG00000007048, EPlTAEG00000007120, EPlTAEG00000007145, EPlTAEG00000007154, EPlTAEG00000007173, EPlTAEG00000007231, EPlTAEG00000007237, EPlTAEG00000007251, EPlTAEG00000007279, EPlTAEG00000007286, EPlTAEG00000007290, EPlTAEG00000007346, EPlTAEG00000007350, EPlTAEG00000007407, EPlTAEG00000007409,
EPlTAEG00000007434, EPlTAEG00000007438, EPlTAEG00000007470, EPlTAEG00000007513, EPlTAEG00000007525, EPlTAEG00000007630, EPlTAEG00000007677, EPlTAEG00000007833, EPlTAEG00000007841, EPlTAEG00000007895, EPlTAEG00000007911, EPlTAEG00000007970, EPlTAEG00000008026, EPlTAEG00000008028, EPlTAEG00000008041, EPlTAEG00000008054, EPlTAEG00000008098, EPlTAEG00000008111, EPlTAEG00000008120, EPlTAEG00000008132, EPlTAEG00000008180, EPlTAEG00000008184, EPlTAEG00000008193, EPlTAEG00000008203, EPlTAEG00000008209,
EPlTAEG00000008245, EPlTAEG00000008262, EPlTAEG00000008282, EPlTAEG00000008320, EPlTAEG00000008348, EPlTAEG00000008366, EPlTAEG00000008377, EPlTAEG00000008447, EPlTAEG00000008473, EPlTAEG00000008505, EPlTAEG00000008529, EPlTAEG00000008535, EPlTAEG00000008651, EPlTAEG00000008664, EPlTAEG00000008665, EPlTAEG00000008720, EPlTAEG00000008743, EPlTAEG00000008783, EPlTAEG00000008798, EPlTAEG00000008828, EPlTAEG00000008895, EPlTAEG00000008970, EPlTAEG00000008987, EPlTAEG00000009009, EPlTAEG00000009123,
EPlTAEG00000009192, EPlTAEG00000009202, EPlTAEG00000009208, EPlTAEG00000009240, EPlTAEG00000009244, EPlTAEG00000009303, EPlTAEG00000009432, EPlTAEG00000009493, EPlTAEG00000009504, EPlTAEG00000009517, EPlTAEG00000009524, EPlTAEG00000009539, EPlTAEG00000009585, EPlTAEG00000009596, EPlTAEG00000009675, EPlTAEG00000009681, EPlTAEG00000009686, EPlTAEG00000010006, EPlTAEG00000010120, TRAES3BF000200020CFD_g, TRAES3BF000400040CFD_g, TRAES3BF000600040CFD_g, TRAES3BF000800010CFD_g, TRAES3BF000900030CFD_g, TRAES3BF001100030CFD_g,
TRAES3BF001100080CFD_g, TRAES3BF001200040CFD_g, TRAES3BF001400010CFD_g, TRAES3BF002300010CFD_g, TRAES3BF002300110CFD_g, TRAES3BF002500010CFD_g, TRAES3BF002600080CFD_g, TRAES3BF002600110CFD_g, TRAES3BF002600140CFD_g, TRAES3BF002700090CFD_g, TRAES3BF003100070CFD_g, TRAES3BF003300090CFD_g, TRAES3BF003400010CFD_g, TRAES3BF004200020CFD_g, TRAES3BF004200040CFD_g, TRAES3BF004700010CFD_g, TRAES3BF005000010CFD_g, TRAES3BF005400020CFD_g, TRAES3BF005500010CFD_g, TRAES3BF006000030CFD_g, TRAES3BF006600050CFD_g, TRAES3BF006600060CFD_g, TRAES3BF007000010CFD_g, TRAES3BF007000020CFD_g, TRAES3BF007100060CFD_g,
TRAES3BF007100070CFD_g, TRAES3BF007400100CFD_g, TRAES3BF007500030CFD_g, TRAES3BF008100010CFD_g, TRAES3BF008300090CFD_g, TRAES3BF008400010CFD_g, TRAES3BF008500080CFD_g, TRAES3BF008500150CFD_g, TRAES3BF008500160CFD_g, TRAES3BF008600010CFD_g, TRAES3BF008700010CFD_g, TRAES3BF008700030CFD_g, TRAES3BF008800030CFD_g, TRAES3BF008800050CFD_g, TRAES3BF008800120CFD_g, TRAES3BF008800160CFD_g, TRAES3BF008800190CFD_g, TRAES3BF008900010CFD_g, TRAES3BF009500100CFD_g, TRAES3BF010100010CFD_g, TRAES3BF010100030CFD_g, TRAES3BF010200040CFD_g, TRAES3BF010200130CFD_g, TRAES3BF010300030CFD_g, TRAES3BF010400150CFD_g,
TRAES3BF010400180CFD_g, TRAES3BF010400220CFD_g, TRAES3BF010400230CFD_g, TRAES3BF010400400CFD_g, TRAES3BF010400430CFD_g, TRAES3BF010400510CFD_g, TRAES3BF010400530CFD_g, TRAES3BF010600160CFD_g, TRAES3BF010600170CFD_g, TRAES3BF010600210CFD_g, TRAES3BF010800020CFD_g, TRAES3BF010800060CFD_g, TRAES3BF011000010CFD_g, TRAES3BF011100090CFD_g, TRAES3BF011100150CFD_g, TRAES3BF011700090CFD_g, TRAES3BF011700100CFD_g, TRAES3BF011900010CFD_g, TRAES3BF012000020CFD_g, TRAES3BF012000030CFD_g, TRAES3BF012400010CFD_g, TRAES3BF012500010CFD_g, TRAES3BF012600130CFD_g, TRAES3BF012800050CFD_g, TRAES3BF012800090CFD_g,
TRAES3BF013000030CFD_g, TRAES3BF013300060CFD_g, TRAES3BF013700060CFD_g, TRAES3BF013900020CFD_g, TRAES3BF013900040CFD_g, TRAES3BF014000020CFD_g, TRAES3BF014100090CFD_g, TRAES3BF014700110CFD_g, TRAES3BF014900010CFD_g, TRAES3BF015500040CFD_g, TRAES3BF015500070CFD_g, TRAES3BF015700060CFD_g, TRAES3BF015800040CFD_g, TRAES3BF016200010CFD_g, TRAES3BF016200140CFD_g, TRAES3BF016200160CFD_g, TRAES3BF016500020CFD_g, TRAES3BF016800020CFD_g, TRAES3BF016800080CFD_g, TRAES3BF016900090CFD_g, TRAES3BF017900010CFD_g, TRAES3BF018000010CFD_g, TRAES3BF018100030CFD_g, TRAES3BF018100050CFD_g, TRAES3BF018200050CFD_g,
TRAES3BF018400030CFD_g, TRAES3BF018500010CFD_g, TRAES3BF018500020CFD_g, TRAES3BF018800050CFD_g, TRAES3BF018900020CFD_g, TRAES3BF018900110CFD_g, TRAES3BF019000010CFD_g, TRAES3BF019300130CFD_g, TRAES3BF019300150CFD_g, TRAES3BF019300160CFD_g, TRAES3BF019300230CFD_g, TRAES3BF019500010CFD_g, TRAES3BF019600010CFD_g, TRAES3BF020100120CFD_g, TRAES3BF020300030CFD_g, TRAES3BF020300040CFD_g, TRAES3BF020800010CFD_g, TRAES3BF021100010CFD_g, TRAES3BF021100050CFD_g, TRAES3BF021600060CFD_g, TRAES3BF021600150CFD_g, TRAES3BF021600170CFD_g, TRAES3BF021600200CFD_g, TRAES3BF021800030CFD_g, TRAES3BF021800080CFD_g,
TRAES3BF021800100CFD_g, TRAES3BF021900090CFD_g, TRAES3BF022100010CFD_g, TRAES3BF022100050CFD_g, TRAES3BF022100060CFD_g, TRAES3BF022400040CFD_g, TRAES3BF022700010CFD_g, TRAES3BF023000030CFD_g, TRAES3BF024200070CFD_g, TRAES3BF024300060CFD_g, TRAES3BF024300080CFD_g, TRAES3BF024300130CFD_g, TRAES3BF024600010CFD_g, TRAES3BF024600070CFD_g, TRAES3BF024600110CFD_g, TRAES3BF024700070CFD_g, TRAES3BF024700090CFD_g, TRAES3BF024700150CFD_g, TRAES3BF024700310CFD_g, TRAES3BF025100010CFD_g, TRAES3BF025100030CFD_g, TRAES3BF025200020CFD_g, TRAES3BF025200040CFD_g, TRAES3BF025700050CFD_g, TRAES3BF025700090CFD_g,
TRAES3BF025800030CFD_g, TRAES3BF026100010CFD_g, TRAES3BF026100080CFD_g, TRAES3BF026200040CFD_g, TRAES3BF026200070CFD_g, TRAES3BF026200130CFD_g, TRAES3BF026200150CFD_g, TRAES3BF026400070CFD_g, TRAES3BF026500030CFD_g, TRAES3BF026500070CFD_g, TRAES3BF026700080CFD_g, TRAES3BF027100010CFD_g, TRAES3BF027200020CFD_g, TRAES3BF027200050CFD_g, TRAES3BF027200060CFD_g, TRAES3BF027500010CFD_g, TRAES3BF027700180CFD_g, TRAES3BF027700190CFD_g, TRAES3BF027700210CFD_g, TRAES3BF027800030CFD_g, TRAES3BF027900020CFD_g, TRAES3BF028000020CFD_g, TRAES3BF028100040CFD_g, TRAES3BF028300010CFD_g, TRAES3BF028400020CFD_g,
TRAES3BF028400030CFD_g, TRAES3BF028500010CFD_g, TRAES3BF028700010CFD_g, TRAES3BF029000050CFD_g, TRAES3BF029000060CFD_g, TRAES3BF029000070CFD_g, TRAES3BF029400010CFD_g, TRAES3BF029500010CFD_g, TRAES3BF029600030CFD_g, TRAES3BF029700050CFD_g, TRAES3BF029700080CFD_g, TRAES3BF030000050CFD_g, TRAES3BF030100060CFD_g, TRAES3BF030300050CFD_g, TRAES3BF030400040CFD_g, TRAES3BF031100020CFD_g, TRAES3BF031200010CFD_g, TRAES3BF031900050CFD_g, TRAES3BF031900090CFD_g, TRAES3BF032200050CFD_g, TRAES3BF032200100CFD_g, TRAES3BF032400060CFD_g, TRAES3BF032400150CFD_TG, TRAES3BF032500010CFD_NCG, TRAES3BF033900070CFD_g,
TRAES3BF033900080CFD_g, TRAES3BF034000040CFD_g, TRAES3BF034000050CFD_g, TRAES3BF034000060CFD_g, TRAES3BF034600030CFD_g, TRAES3BF034700030CFD_g, TRAES3BF034700050CFD_g, TRAES3BF034700060CFD_g, TRAES3BF034700080CFD_g, TRAES3BF034800040CFD_g, TRAES3BF034800070CFD_g, TRAES3BF035200030CFD_g, TRAES3BF035200060CFD_g, TRAES3BF035200080CFD_g, TRAES3BF035200140CFD_g, TRAES3BF035200170CFD_g, TRAES3BF035200180CFD_g, TRAES3BF035200200CFD_g, TRAES3BF035200210CFD_g, TRAES3BF035500010CFD_g, TRAES3BF035500040CFD_g, TRAES3BF035900030CFD_g, TRAES3BF035900170CFD_g, TRAES3BF035900210CFD_g, TRAES3BF036000020CFD_g,
TRAES3BF036000110CFD_g, TRAES3BF036000160CFD_g, TRAES3BF036000240CFD_g, TRAES3BF036400020CFD_g, TRAES3BF036700040CFD_g, TRAES3BF036700060CFD_g, TRAES3BF036800050CFD_g, TRAES3BF036800100CFD_g, TRAES3BF037100020CFD_g, TRAES3BF037300010CFD_g, TRAES3BF037400020CFD_g, TRAES3BF037500030CFD_g, TRAES3BF037500120CFD_g, TRAES3BF038300090CFD_g, TRAES3BF038300150CFD_g, TRAES3BF038300170CFD_g, TRAES3BF038400010CFD_TG, TRAES3BF038400020CFD_g, TRAES3BF038400030CFD_g, TRAES3BF039300210CFD_g, TRAES3BF039500050CFD_g, TRAES3BF039500060CFD_g, TRAES3BF039500100CFD_g, TRAES3BF039600050CFD_g, TRAES3BF039600090CFD_g,
TRAES3BF039600120CFD_g, TRAES3BF039600140CFD_g, TRAES3BF039600210CFD_g, TRAES3BF039800010CFD_g, TRAES3BF040300040CFD_g, TRAES3BF040500010CFD_g, TRAES3BF040500060CFD_g, TRAES3BF040500070CFD_g, TRAES3BF040600010CFD_g, TRAES3BF040600030CFD_g, TRAES3BF040600050CFD_g, TRAES3BF040600060CFD_g, TRAES3BF040600080CFD_g, TRAES3BF040700020CFD_g, TRAES3BF040800020CFD_g, TRAES3BF041000040CFD_g, TRAES3BF041300020CFD_g, TRAES3BF041300060CFD_g, TRAES3BF041600050CFD_g, TRAES3BF041800020CFD_g, TRAES3BF042000020CFD_g, TRAES3BF042000030CFD_g, TRAES3BF042100060CFD_g, TRAES3BF042100180CFD_g, TRAES3BF042500040CFD_g,
TRAES3BF042500050CFD_g, TRAES3BF042800080CFD_g, TRAES3BF043500030CFD_TG, TRAES3BF043700010CFD_g, TRAES3BF043700050CFD_g, TRAES3BF043700060CFD_g, TRAES3BF043700080CFD_g, TRAES3BF043700160CFD_g, TRAES3BF043700270CFD_g, TRAES3BF043800020CFD_g, TRAES3BF044000020CFD_g, TRAES3BF044200080CFD_TG, TRAES3BF044200090CFD_g, TRAES3BF044200110CFD_g, TRAES3BF044200170CFD_g, TRAES3BF044400010CFD_g, TRAES3BF044400090CFD_g, TRAES3BF044500040CFD_g, TRAES3BF044600010CFD_g, TRAES3BF045500070CFD_g, TRAES3BF045500080CFD_g, TRAES3BF045500090CFD_g, TRAES3BF045500120CFD_g, TRAES3BF045500130CFD_g, TRAES3BF045500170CFD_g,
TRAES3BF045500190CFD_g, TRAES3BF045500270CFD_g, TRAES3BF045500280CFD_g, TRAES3BF045500370CFD_g, TRAES3BF045600010CFD_g, TRAES3BF045600040CFD_g, TRAES3BF045600080CFD_g, TRAES3BF046300020CFD_g, TRAES3BF046300180CFD_g, TRAES3BF046600010CFD_g, TRAES3BF046600030CFD_g, TRAES3BF046900010CFD_g, TRAES3BF047300030CFD_g, TRAES3BF047300060CFD_g, TRAES3BF047500110CFD_g, TRAES3BF047700010CFD_g, TRAES3BF048200030CFD_g, TRAES3BF048200080CFD_g, TRAES3BF048400040CFD_g, TRAES3BF048400060CFD_g, TRAES3BF048700030CFD_g, TRAES3BF048800090CFD_g, TRAES3BF048900020CFD_g, TRAES3BF049300050CFD_g, TRAES3BF049800100CFD_g,
TRAES3BF049800180CFD_g, TRAES3BF050700010CFD_g, TRAES3BF050800010CFD_g, TRAES3BF050800140CFD_g, TRAES3BF050800260CFD_g, TRAES3BF050800320CFD_g, TRAES3BF051200050CFD_g, TRAES3BF051400020CFD_g, TRAES3BF051600070CFD_g, TRAES3BF052000020CFD_g, TRAES3BF052200060CFD_g, TRAES3BF052300050CFD_g, TRAES3BF052700020CFD_g, TRAES3BF052700030CFD_g, TRAES3BF052700040CFD_g, TRAES3BF052700060CFD_g, TRAES3BF052700070CFD_g, TRAES3BF052700130CFD_g, TRAES3BF052700190CFD_g, TRAES3BF053300010CFD_g, TRAES3BF053300040CFD_g, TRAES3BF053400010CFD_g, TRAES3BF053500010CFD_NCG, TRAES3BF053500030CFD_g, TRAES3BF053500070CFD_g,
TRAES3BF053800020CFD_g, TRAES3BF054900030CFD_g, TRAES3BF055300060CFD_g, TRAES3BF055300070CFD_g, TRAES3BF055400020CFD_g, TRAES3BF055800010CFD_g, TRAES3BF055900020CFD_g, TRAES3BF056400020CFD_g, TRAES3BF056800100CFD_g, TRAES3BF056900080CFD_g, TRAES3BF057600060CFD_g, TRAES3BF057800020CFD_g, TRAES3BF057800070CFD_g, TRAES3BF057900010CFD_g, TRAES3BF057900120CFD_g, TRAES3BF057900210CFD_g, TRAES3BF058100090CFD_g, TRAES3BF058100100CFD_g, TRAES3BF058100140CFD_g, TRAES3BF058100170CFD_g, TRAES3BF058400080CFD_g, TRAES3BF058500060CFD_g, TRAES3BF058700040CFD_g, TRAES3BF058900010CFD_g, TRAES3BF058900120CFD_g,
TRAES3BF059100020CFD_g, TRAES3BF060100040CFD_g, TRAES3BF060200010CFD_g, TRAES3BF060200040CFD_g, TRAES3BF060400030CFD_g, TRAES3BF060400210CFD_g, TRAES3BF060500120CFD_g, TRAES3BF060500130CFD_g, TRAES3BF060500240CFD_g, TRAES3BF060500330CFD_g, TRAES3BF060600010CFD_g, TRAES3BF060600030CFD_g, TRAES3BF060600040CFD_g, TRAES3BF060600050CFD_g, TRAES3BF060600150CFD_g, TRAES3BF060600250CFD_g, TRAES3BF060700020CFD_g, TRAES3BF061100140CFD_g, TRAES3BF061200040CFD_g, TRAES3BF061200060CFD_g, TRAES3BF061300030CFD_g, TRAES3BF061400030CFD_g, TRAES3BF061500030CFD_g, TRAES3BF061500050CFD_g, TRAES3BF061500180CFD_g,
TRAES3BF061500200CFD_g, TRAES3BF061500210CFD_g, TRAES3BF061600050CFD_g, TRAES3BF062000040CFD_g, TRAES3BF062200010CFD_NCG, TRAES3BF063200010CFD_TG, TRAES3BF063400020CFD_g, TRAES3BF063400110CFD_g, TRAES3BF063600180CFD_g, TRAES3BF063900020CFD_g, TRAES3BF064300010CFD_g, TRAES3BF064500070CFD_g, TRAES3BF064600010CFD_g, TRAES3BF064700040CFD_g, TRAES3BF064700090CFD_g, TRAES3BF064800030CFD_g, TRAES3BF064800140CFD_g, TRAES3BF064800170CFD_g, TRAES3BF064800180CFD_g, TRAES3BF064800210CFD_g, TRAES3BF064900040CFD_g, TRAES3BF065000050CFD_g, TRAES3BF065400030CFD_g, TRAES3BF065400040CFD_g, TRAES3BF065400260CFD_g,
TRAES3BF065400270CFD_g, TRAES3BF066000010CFD_g, TRAES3BF066000050CFD_g, TRAES3BF066200010CFD_g, TRAES3BF066200020CFD_g, TRAES3BF066200030CFD_g, TRAES3BF066400020CFD_g, TRAES3BF066700130CFD_g, TRAES3BF066900080CFD_g, TRAES3BF067100010CFD_g, TRAES3BF067800060CFD_g, TRAES3BF067800100CFD_g, TRAES3BF067800150CFD_g, TRAES3BF067800250CFD_g, TRAES3BF068700040CFD_g, TRAES3BF069100010CFD_g, TRAES3BF069100050CFD_g, TRAES3BF069100060CFD_g, TRAES3BF069100090CFD_g, TRAES3BF069300030CFD_g, TRAES3BF069600290CFD_g, TRAES3BF070300010CFD_g, TRAES3BF070400020CFD_g, TRAES3BF070600040CFD_g, TRAES3BF070800020CFD_g,
TRAES3BF070800040CFD_g, TRAES3BF070900030CFD_g, TRAES3BF070900050CFD_g, TRAES3BF070900070CFD_g, TRAES3BF070900160CFD_g, TRAES3BF070900170CFD_g, TRAES3BF071100080CFD_g, TRAES3BF071400020CFD_g, TRAES3BF071900020CFD_g, TRAES3BF072300030CFD_g, TRAES3BF072300070CFD_g, TRAES3BF072300140CFD_g, TRAES3BF072300150CFD_g, TRAES3BF072300210CFD_g, TRAES3BF072400070CFD_g, TRAES3BF072400200CFD_g, TRAES3BF072400330CFD_g, TRAES3BF072500020CFD_g, TRAES3BF072500040CFD_g, TRAES3BF072600020CFD_g, TRAES3BF072600060CFD_g, TRAES3BF072600070CFD_g, TRAES3BF073300040CFD_g, TRAES3BF073300190CFD_g, TRAES3BF073500020CFD_g,
TRAES3BF073600090CFD_g, TRAES3BF073700120CFD_g, TRAES3BF073700170CFD_g, TRAES3BF073800030CFD_g, TRAES3BF074000030CFD_g, TRAES3BF074300010CFD_g, TRAES3BF074300070CFD_g, TRAES3BF074300090CFD_g, TRAES3BF074700010CFD_g, TRAES3BF074800040CFD_g, TRAES3BF074800100CFD_g, TRAES3BF075100050CFD_g, TRAES3BF075400020CFD_g, TRAES3BF075400030CFD_g, TRAES3BF075600020CFD_g, TRAES3BF075600030CFD_g, TRAES3BF075700010CFD_g, TRAES3BF075800040CFD_g, TRAES3BF075800060CFD_g, TRAES3BF075800080CFD_g, TRAES3BF075800150CFD_g, TRAES3BF076000030CFD_g, TRAES3BF076000070CFD_g, TRAES3BF076300050CFD_g, TRAES3BF076600020CFD_g,
TRAES3BF077200050CFD_g, TRAES3BF077200070CFD_g, TRAES3BF077700040CFD_g, TRAES3BF078000010CFD_g, TRAES3BF078400010CFD_g, TRAES3BF078500050CFD_g, TRAES3BF078500200CFD_g, TRAES3BF078500220CFD_g, TRAES3BF078500230CFD_g, TRAES3BF078500260CFD_g, TRAES3BF078500340CFD_g, TRAES3BF078500350CFD_g, TRAES3BF078500390CFD_g, TRAES3BF079000010CFD_g, TRAES3BF079100080CFD_g, TRAES3BF079100090CFD_g, TRAES3BF079200050CFD_g, TRAES3BF079200060CFD_g, TRAES3BF079700030CFD_g, TRAES3BF079900100CFD_g, TRAES3BF080100020CFD_g, TRAES3BF080100100CFD_g, TRAES3BF081300010CFD_g, TRAES3BF081500010CFD_TG, TRAES3BF081500040CFD_g,
TRAES3BF082100050CFD_g, TRAES3BF082300050CFD_g, TRAES3BF082400070CFD_g, TRAES3BF082600080CFD_g, TRAES3BF082800030CFD_g, TRAES3BF082800150CFD_g, TRAES3BF082800160CFD_g, TRAES3BF083000120CFD_g, TRAES3BF083000150CFD_g, TRAES3BF083000190CFD_g, TRAES3BF083000220CFD_g, TRAES3BF083000280CFD_g, TRAES3BF083100020CFD_g, TRAES3BF084600040CFD_g, TRAES3BF084700010CFD_g, TRAES3BF084700020CFD_g, TRAES3BF084900030CFD_g, TRAES3BF084900050CFD_g, TRAES3BF084900070CFD_g, TRAES3BF084900090CFD_g, TRAES3BF085100010CFD_g, TRAES3BF085400010CFD_g, TRAES3BF085600010CFD_g, TRAES3BF085800060CFD_g, TRAES3BF086300020CFD_g,
TRAES3BF086600050CFD_g, TRAES3BF087100010CFD_g, TRAES3BF087600010CFD_g, TRAES3BF088400060CFD_g, TRAES3BF088600010CFD_g, TRAES3BF088900010CFD_g, TRAES3BF089000040CFD_g, TRAES3BF089000170CFD_g, TRAES3BF089000240CFD_g, TRAES3BF089200040CFD_g, TRAES3BF089300010CFD_g, TRAES3BF089300040CFD_g, TRAES3BF089300050CFD_g, TRAES3BF089500090CFD_g, TRAES3BF089800010CFD_g, TRAES3BF090000020CFD_g, TRAES3BF090100020CFD_g, TRAES3BF090100060CFD_g, TRAES3BF090300010CFD_RG, TRAES3BF090300020CFD_RG, TRAES3BF090300110CFD_g, TRAES3BF090400040CFD_g, TRAES3BF090400090CFD_g, TRAES3BF090700010CFD_g, TRAES3BF090800020CFD_g,
TRAES3BF090800050CFD_g, TRAES3BF091100020CFD_g, TRAES3BF091100030CFD_g, TRAES3BF091100090CFD_g, TRAES3BF091100120CFD_g, TRAES3BF091100140CFD_g, TRAES3BF091100180CFD_g, TRAES3BF091100220CFD_g, TRAES3BF091100240CFD_g, TRAES3BF091300140CFD_g, TRAES3BF091400160CFD_g, TRAES3BF091400180CFD_g, TRAES3BF091400190CFD_g, TRAES3BF091400200CFD_g, TRAES3BF091400260CFD_g, TRAES3BF091400270CFD_g, TRAES3BF091400290CFD_g, TRAES3BF091400320CFD_g, TRAES3BF091400400CFD_g, TRAES3BF091400410CFD_g, TRAES3BF091400450CFD_g, TRAES3BF091500010CFD_g, TRAES3BF091500100CFD_g, TRAES3BF091600020CFD_g, TRAES3BF091600090CFD_g,
TRAES3BF091600180CFD_g, TRAES3BF091600230CFD_g, TRAES3BF092000020CFD_g, TRAES3BF092000030CFD_g, TRAES3BF092100040CFD_g, TRAES3BF092100100CFD_g, TRAES3BF092700010CFD_g, TRAES3BF092700040CFD_g, TRAES3BF092700080CFD_g, TRAES3BF092700090CFD_g, TRAES3BF092900010CFD_g, TRAES3BF093000010CFD_g, TRAES3BF093200160CFD_g, TRAES3BF093200170CFD_g, TRAES3BF093200200CFD_g, TRAES3BF093200240CFD_g, TRAES3BF093300010CFD_g, TRAES3BF093600100CFD_g, TRAES3BF093600110CFD_g, TRAES3BF093600170CFD_g, TRAES3BF093700110CFD_g, TRAES3BF094100050CFD_g, TRAES3BF094200020CFD_g, TRAES3BF094200090CFD_g, TRAES3BF094400030CFD_g,
TRAES3BF094400040CFD_g, TRAES3BF094400100CFD_g, TRAES3BF094400120CFD_g, TRAES3BF094400160CFD_g, TRAES3BF096700020CFD_g, TRAES3BF096800040CFD_g, TRAES3BF096800050CFD_g, TRAES3BF096800060CFD_g, TRAES3BF096900090CFD_g, TRAES3BF097200010CFD_g, TRAES3BF097300030CFD_g, TRAES3BF097300040CFD_g, TRAES3BF097400030CFD_g, TRAES3BF098000010CFD_g, TRAES3BF098400020CFD_g, TRAES3BF098400070CFD_g, TRAES3BF098500040CFD_g, TRAES3BF098800070CFD_g, TRAES3BF098900010CFD_g, TRAES3BF099200010CFD_g, TRAES3BF099200020CFD_g, TRAES3BF099600010CFD_g, TRAES3BF099600030CFD_g, TRAES3BF099700020CFD_g, TRAES3BF099700030CFD_g,
TRAES3BF099700040CFD_g, TRAES3BF099800010CFD_NCG, TRAES3BF099800020CFD_NCG, TRAES3BF099800030CFD_NCG, TRAES3BF099800050CFD_g, TRAES3BF099900090CFD_g, TRAES3BF100000010CFD_g, TRAES3BF100000040CFD_g, TRAES3BF100100070CFD_g, TRAES3BF100600020CFD_g, TRAES3BF100900020CFD_g, TRAES3BF101100090CFD_g, TRAES3BF101100150CFD_g, TRAES3BF101300020CFD_g, TRAES3BF101500010CFD_g, TRAES3BF101700010CFD_g, TRAES3BF102700010CFD_g, TRAES3BF102700120CFD_g, TRAES3BF102700130CFD_g, TRAES3BF102700140CFD_g, TRAES3BF103000020CFD_g, TRAES3BF103100040CFD_g, TRAES3BF103500010CFD_g, TRAES3BF103500030CFD_g, TRAES3BF104000040CFD_g,
TRAES3BF104200010CFD_g, TRAES3BF104600010CFD_TG, TRAES3BF104600060CFD_g, TRAES3BF104900080CFD_g, TRAES3BF105400030CFD_g, TRAES3BF105400040CFD_g, TRAES3BF106100040CFD_g, TRAES3BF106100060CFD_g, TRAES3BF106400020CFD_g, TRAES3BF106700020CFD_g, TRAES3BF106700030CFD_g, TRAES3BF107400050CFD_g, TRAES3BF107700030CFD_g, TRAES3BF107700050CFD_g, TRAES3BF107900020CFD_g, TRAES3BF107900050CFD_g, TRAES3BF108400030CFD_g, TRAES3BF108400040CFD_g, TRAES3BF108700010CFD_g, TRAES3BF108700040CFD_g, TRAES3BF108700070CFD_g, TRAES3BF108700080CFD_g, TRAES3BF108700090CFD_g, TRAES3BF108800060CFD_g, TRAES3BF108800070CFD_g,
TRAES3BF109800010CFD_g, TRAES3BF110700050CFD_g, TRAES3BF111600140CFD_g, TRAES3BF111600190CFD_g, TRAES3BF111700010CFD_g, TRAES3BF111700050CFD_g, TRAES3BF111700070CFD_g, TRAES3BF111700100CFD_g, TRAES3BF111700110CFD_g, TRAES3BF111900030CFD_g, TRAES3BF112100010CFD_g, TRAES3BF112100020CFD_g, TRAES3BF112600010CFD_g, TRAES3BF112700010CFD_g, TRAES3BF112700020CFD_g, TRAES3BF113200170CFD_g, TRAES3BF113300110CFD_TG, TRAES3BF113400160CFD_g, TRAES3BF113400180CFD_g, TRAES3BF113700010CFD_g, TRAES3BF113800010CFD_g, TRAES3BF114000080CFD_g, TRAES3BF114300080CFD_g, TRAES3BF114600060CFD_g, TRAES3BF114600080CFD_g,
TRAES3BF114800020CFD_g, TRAES3BF114800030CFD_g, TRAES3BF115000070CFD_g, TRAES3BF115000150CFD_g, TRAES3BF115000210CFD_g, TRAES3BF115000220CFD_g, TRAES3BF115400050CFD_g, TRAES3BF115600070CFD_g, TRAES3BF115600290CFD_g, TRAES3BF116100030CFD_g, TRAES3BF116200010CFD_g, TRAES3BF116200230CFD_g, TRAES3BF116200270CFD_g, TRAES3BF116200280CFD_g, TRAES3BF116200360CFD_g, TRAES3BF116200370CFD_g, TRAES3BF116200390CFD_g, TRAES3BF116200450CFD_g, TRAES3BF116300020CFD_g, TRAES3BF116800030CFD_g, TRAES3BF117100010CFD_g, TRAES3BF117100040CFD_g, TRAES3BF117100180CFD_g, TRAES3BF117200050CFD_g, TRAES3BF117200100CFD_g,
TRAES3BF117500110CFD_g, TRAES3BF117500130CFD_g, TRAES3BF117500150CFD_g, TRAES3BF117700040CFD_g, TRAES3BF117900070CFD_g, TRAES3BF118000030CFD_g, TRAES3BF118400030CFD_g, TRAES3BF118400060CFD_g, TRAES3BF118700070CFD_g, TRAES3BF118700080CFD_g, TRAES3BF118700160CFD_g, TRAES3BF118900010CFD_g, TRAES3BF119200020CFD_g, TRAES3BF123200020CFD_g, TRAES3BF124800010CFD_g, TRAES3BF127100010CFD_g, TRAES3BF127400020CFD_g, TRAES3BF128500010CFD_g, TRAES3BF128500040CFD_g, TRAES3BF128700080CFD_g, TRAES3BF130100020CFD_g, TRAES3BF133600020CFD_g, TRAES3BF135900020CFD_g, TRAES3BF135900040CFD_g, TRAES3BF136000090CFD_g,
TRAES3BF136200010CFD_g, TRAES3BF136700010CFD_g, TRAES3BF136800020CFD_g, TRAES3BF137200020CFD_g, TRAES3BF137900010CFD_g, TRAES3BF138500020CFD_g, TRAES3BF138600030CFD_g, TRAES3BF140400020CFD_g, TRAES3BF140800020CFD_g, TRAES3BF144700040CFD_g, TRAES3BF146000040CFD_g, TRAES3BF146000050CFD_g, TRAES3BF151400010CFD_TG, TRAES3BF151600020CFD_g, TRAES3BF151800020CFD_g, TRAES3BF154000010CFD_g, TRAES3BF154000020CFD_g, TRAES3BF154600010CFD_TG, TRAES3BF154600020CFD_g, TRAES3BF154600050CFD_g, TRAES3BF154700070CFD_g, TRAES3BF154700080CFD_g, TRAES3BF155600020CFD_TG, TRAES3BF155600070CFD_TG, TRAES3BF155700080CFD_g,
TRAES3BF156000040CFD_g, TRAES3BF156000070CFD_g, TRAES3BF156400070CFD_g, TRAES3BF156900010CFD_g, TRAES3BF157000080CFD_g, TRAES3BF160400010CFD_g, TRAES3BF161200040CFD_g, TRAES3BF161700010CFD_g, TRAES3BF168400110CFD_g, TRAES3BF168400120CFD_g, TRAES3BF168400130CFD_g, TRAES3BF168400280CFD_g, TRAES3BF168600040CFD_g, TRAES3BF168600050CFD_g, TRAES3BF168600080CFD_g, TRAES3BF168600100CFD_g, TRAES3BF168900050CFD_g, TRAES3BF168900090CFD_g, TRAES3BF171500050CFD_g, TRAES3BF171500060CFD_g, TRAES3BF172000040CFD_g, TRAES3BF172200070CFD_g, TRAES3BF173900100CFD_g, TRAES3BF174600010CFD_NCG, TRAES3BF174600020CFD_NCG
